Organism: Pseudarthrobacter enclensis. Proteins placed by automatic annotation (unreviewed entries).

Sub-pathway: GMP from XMP (L-Gln route)
Step 1 of 1: GMP synthase (glutamine-hydrolyzing) (EC 6.3.5.2). Genes: guaA (AS031_02805, A0A0V8IW65)
  XMP + L-glutamine + ATP + H2O = GMP + L-glutamate + AMP + diphosphate + 2 H(+) [RHEA:11680]

Pathway: GMP biosynthesis (purine metabolism) in Pseudarthrobacter enclensis.
